# Secondary metabolism > terpenoids > carotenoid biosynthesis > xanthophylls > zeaxanthin epoxidase (ZEP)

Organism: Durio zibethinus
Source: MapMan bin assignment (PLAZA 5.0)

Genes assigned to this bin (2):
- Duzib147G1525
- Duzib187G0827

Identifier: 9.1.6.2.3
Parent bin: Secondary metabolism > terpenoids > carotenoid biosynthesis > xanthophylls
